DNA replication in Thermococcus camini

Class: Genetic information processing. Proteins placed by automatic annotation (unreviewed entries).

Member: ribonucleoside-diphosphate reductase (EC 1.17.4.1). Genes: TIRI35C_0148 (A0A7G2D8I5)
  a 2'-deoxyribonucleoside 5'-diphosphate + [thioredoxin]-disulfide + H2O = a ribonucleoside 5'-diphosphate + [thioredoxin]-dithiol [RHEA:23252]
